# Photosynthesis > photophosphorylation > photosystem II > photosynthetic acclimation > thylakoid grana stacking > regulatory factor (RIQ)

Organism: Malus domestica
Source: MapMan bin assignment (PLAZA 5.0)

Genes assigned to this bin (4):
- MD06G1225900
- MD14G1212800
- MD06G1188100
- MD14G1194200

Identifier: 1.1.1.5.4.1
Parent bin: Photosynthesis > photophosphorylation > photosystem II > photosynthetic acclimation > thylakoid grana stacking
